A KEGG organism pathway
Organism: Microcystis ichthyoblabe (Prokaryotes > Bacteria > Cyanobacteriota > Microcystis)
Projected from a reference pathway through KEGG orthologs, so not all of it need apply to this organism.
Only part of this genome's gene assignments is listed here.

Reactions
L-Selenocysteine => L-Alanine + Hydrogen selenide. L-Selenocysteine + Reduced acceptor <=> Hydrogen selenide + L-Alanine + Acceptor (R03599, EC 4.4.1.16). Catalysed by cysteine desulfurase / selenocysteine lyase: ACQY1Y_02110.
Selenate => Adenylyl selenate. ATP + Selenate <=> Diphosphate + Adenylyl selenate (R04929, EC 2.7.7.4). Catalysed by sulfate adenylyltransferase: sat (ACQY1Y_08450).
Selenohomocysteine => L-Selenomethionine. Selenohomocysteine + 5-Methyltetrahydropteroyltri-L-glutamate <=> L-Selenomethionine + Tetrahydropteroyltri-L-glutamate (R09365, EC 2.1.1.13). Catalysed by 5-methyltetrahydrofolate--homocysteine methyltransferase: metH (ACQY1Y_02300).
Selenite => Hydrogen selenide. Hydrogen selenide + 3 NADP+ + 3 H2O <=> Selenite + 3 NADPH + 5 H+ (R03596, EC 1.8.1.9). Catalysed by thioredoxin reductase (NADPH): trxB (ACQY1Y_23720).
Methylselenic acid => Methaneselenol. 2 NADPH + 2 H+ + Methylselenic acid <=> 2 NADP+ + 2 H2O + Methaneselenol (R09372, EC 1.8.1.9). Catalysed by thioredoxin reductase (NADPH): trxB.

Name of this pathway: Selenocompound metabolism - Microcystis ichthyoblabe
KEGG pathway micd00450
Class: Metabolism > Metabolism of other amino acids
